MapMan bin: Protein translocation > peroxisome > importomer translocation system > cargo-receptor docking complex
Species: Helianthus annuus
Database: MapMan bin assignment (PLAZA 5.0)
Identifier: 23.4.1.2
Parent bin: Protein translocation > peroxisome > importomer translocation system
Child terms with annotated genes: Protein translocation > peroxisome > importomer translocation system > cargo-receptor docking complex > component Pex13 (2); Protein translocation > peroxisome > importomer translocation system > cargo-receptor docking complex > component Pex14 (2)

Protein translocation > peroxisome > importomer translocation system > cargo-receptor docking complex > component Pex13 (2):
HanXRQChr01g0010521, HanXRQChr10g0281191

Protein translocation > peroxisome > importomer translocation system > cargo-receptor docking complex > component Pex14 (2):
HanXRQChr16g0504021, HanXRQChr16g0526511
